# Thiamine metabolism - Thermomicrobium roseum
KEGG pathway tro00730
Organism: Thermomicrobium roseum (Prokaryotes > Bacteria > Thermomicrobiota > Thermomicrobium)
The steps and any description are KEGG's general ones. This genome's genes are matched to them by orthology.
Only part of this genome's gene assignments is listed here.
Class: Metabolism > Metabolism of cofactors and vitamins

Thiamine biosynthesis, prokaryotes, AIR (+ DXP/glycine) => TMP/TPP (module M00895, partly present):
1. Sulfur-carrier protein => Adenylyl-[sulfur-carrier protein]. Reaction R07459.
2. Adenylyl-[sulfur-carrier protein] => Thiocarboxy-[sulfur-carrier protein]. [Enzyme]-S-sulfanylcysteine + Adenylyl-[sulfur-carrier protein] + Reduced acceptor <=> AMP + Thiocarboxy-[sulfur-carrier protein] + [Enzyme]-cysteine + Acceptor (R07461, EC 2.8.1.4). Catalysed by tRNA uracil 4-sulfurtransferase: thiI (trd_A0421).
3. New starting compound: Glycine => Iminoglycine. Glycine + Oxygen <=> Iminoglycine + Hydrogen peroxide (R07463, EC 1.4.3.19). Catalysed by glycine oxidase: trd_1971, thiO (trd_A0682).
4. 1-Deoxy-D-xylulose 5-phosphate + Iminoglycine + Thiocarboxy-[sulfur-carrier protein] => 2-[(2R,5Z)-2-Carboxy-4-methylthiazol-5(2H)-ylidene]ethyl phosphate. 1-Deoxy-D-xylulose 5-phosphate + Iminoglycine + Thiocarboxy-[sulfur-carrier protein] <=> 2-[(2R,5Z)-2-Carboxy-4-methylthiazol-5(2H)-ylidene]ethyl phosphate + Sulfur-carrier protein + 2 H2O (R10247, EC 2.8.1.10). Catalysed by thiazole synthase: thiG (trd_0399).
5. 2-[(2R,5Z)-2-Carboxy-4-methylthiazol-5(2H)-ylidene]ethyl phosphate <=> 2-(2-Carboxy-4-methylthiazol-5-yl)ethyl phosphate (R09977, EC 5.3.99.10). Catalysed by thiazole tautomerase (transcriptional regulator TenI): thiE (trd_0401).
6. New starting compound: Aminoimidazole ribotide => 4-Amino-2-methyl-5-(phosphooxymethyl)pyrimidine. Reaction R03472.
7. 4-Amino-2-methyl-5-(phosphooxymethyl)pyrimidine => 4-Amino-5-hydroxymethyl-2-methylpyrimidine diphosphate. ATP + 4-Amino-2-methyl-5-(phosphooxymethyl)pyrimidine <=> ADP + 4-Amino-5-hydroxymethyl-2-methylpyrimidine diphosphate (R04509, EC 2.7.4.7). Catalysed by hydroxymethylpyrimidine/phosphomethylpyrimidine kinase: thiD (trd_0398).
8. 4-Amino-5-hydroxymethyl-2-methylpyrimidine diphosphate + 2-(2-Carboxy-4-methylthiazol-5-yl)ethyl phosphate => Thiamin monophosphate. 4-Amino-5-hydroxymethyl-2-methylpyrimidine diphosphate + 2-(2-Carboxy-4-methylthiazol-5-yl)ethyl phosphate <=> Thiamin monophosphate + Diphosphate + CO2 (R10712, EC 2.5.1.3). Catalysed by thiamine-phosphate pyrophosphorylase: thiE (trd_0400).
9. Thiamin monophosphate => Thiamin diphosphate. ATP + Thiamin monophosphate <=> ADP + Thiamin diphosphate (R00617, EC 2.7.4.16). Catalysed by thiamine-monophosphate kinase: thiL (trd_0172).

Thiamine salvage pathway, HMP/HET => TMP (module M00899, partly present):
1. 5-(2-Hydroxyethyl)-4-methylthiazole => 4-Methyl-5-(2-phosphooxyethyl)thiazole. Reaction R04448.
2. New starting compound: 4-Amino-5-hydroxymethyl-2-methylpyrimidine => 4-Amino-2-methyl-5-(phosphooxymethyl)pyrimidine. ATP + 4-Amino-5-hydroxymethyl-2-methylpyrimidine <=> ADP + 4-Amino-2-methyl-5-(phosphooxymethyl)pyrimidine (R03471, EC 2.7.1.49). Catalysed by hydroxymethylpyrimidine/phosphomethylpyrimidine kinase: thiD.
3. 4-Amino-2-methyl-5-(phosphooxymethyl)pyrimidine => 4-Amino-5-hydroxymethyl-2-methylpyrimidine diphosphate. Reaction R04509 (thiD), as in step 7 of module M00895.
4. 4-Amino-5-hydroxymethyl-2-methylpyrimidine diphosphate + 4-Methyl-5-(2-phosphooxyethyl)thiazole => Thiamin monophosphate. 4-Amino-5-hydroxymethyl-2-methylpyrimidine diphosphate + 4-Methyl-5-(2-phosphooxyethyl)thiazole <=> Diphosphate + Thiamin monophosphate (R03223, EC 2.5.1.3). Catalysed by thiamine-phosphate pyrophosphorylase: thiE.

Further reactions:
Thiamin monophosphate => Thiamine. Thiamin monophosphate + H2O <=> Thiamine + Orthophosphate (R02135, EC 3.1.3.100). Catalysed by ribosome biogenesis GTPase / thiamine phosphate phosphatase: rsgA (trd_A0151).
Thiamin diphosphate => Thiamin monophosphate. Thiamin diphosphate + H2O <=> Thiamin monophosphate + Orthophosphate (R00615, EC 3.6.1.-). Catalysed by ribosome biogenesis GTPase / thiamine phosphate phosphatase: rsgA.
Thiamin diphosphate => Thiamin triphosphate. Thiamin diphosphate + ADP <=> Thiamin triphosphate + AMP (R11319, EC 2.7.4.3). Catalysed by adenylate kinase: trd_0964.
Thiamine => 4-Amino-5-hydroxymethyl-2-methylpyrimidine + 5-(2-Hydroxyethyl)-4-methylthiazole. Thiamine + H2O <=> 4-Amino-5-hydroxymethyl-2-methylpyrimidine + 5-(2-Hydroxyethyl)-4-methylthiazole + H+ (R02133, EC 3.5.99.2). Catalysed by thiaminase (transcriptional activator TenA): trd_0539.
N-Formyl-4-amino-5-aminomethyl-2-methylpyrimidine => 4-Amino-5-aminomethyl-2-methylpyrimidine. N-Formyl-4-amino-5-aminomethyl-2-methylpyrimidine + H2O <=> 4-Amino-5-aminomethyl-2-methylpyrimidine + Formate (R11313, EC 3.5.1.-). Catalysed by formylaminopyrimidine deformylase / aminopyrimidine aminohydrolase: trd_0540.
4-Amino-5-aminomethyl-2-methylpyrimidine => 4-Amino-5-hydroxymethyl-2-methylpyrimidine. 4-Amino-5-aminomethyl-2-methylpyrimidine + H2O <=> 4-Amino-5-hydroxymethyl-2-methylpyrimidine + Ammonia (R09993, EC 3.5.99.2, 3.5.99.-). Catalysed by thiaminase (transcriptional activator TenA): trd_0539; formylaminopyrimidine deformylase / aminopyrimidine aminohydrolase: trd_0540.
D-Glyceraldehyde 3-phosphate + Pyruvate => 1-Deoxy-D-xylulose 5-phosphate. Pyruvate + D-Glyceraldehyde 3-phosphate <=> 1-Deoxy-D-xylulose 5-phosphate + CO2 (R05636, EC 2.2.1.7). Catalysed by 1-deoxy-D-xylulose-5-phosphate synthase: dxs (trd_1276).
[Enzyme]-cysteine + L-Cysteine => [Enzyme]-S-sulfanylcysteine. [Enzyme]-cysteine + L-Cysteine <=> [Enzyme]-S-sulfanylcysteine + L-Alanine (R07460, EC 2.8.1.7). Catalysed by cysteine desulfurase: trd_1634, trd_A0109.
